Multi-process regulation > phosphatidylinositol and inositol phosphate system > degradation > 5-phosphatase activities > type-IV inositol-polyphosphate 5-phosphatase
Glycine max, MapMan bin assignment (PLAZA 5.0)

Identifier: 27.5.2.4.3
Parent bin: Multi-process regulation > phosphatidylinositol and inositol phosphate system > degradation > 5-phosphatase activities

Genes assigned to this bin (2):
- LOC100810977 (type IV inositol polyphosphate 5-phosphatase 11)
- Glyma.17G247600
